Organism: Macaca mulatta

Ligands in cell-cell communication lists:
CD55: listed by ConnectomeDB2025; inferred from the human pair; PMID 12417446, 9064337
ITGA5: listed by ConnectomeDB2025; inferred from the human pair; PMID 15576472
ITGB1: listed by ConnectomeDB2025; inferred from the human pair; PMID 15576472
THY1 (Thy-1 membrane glycoprotein): listed by ConnectomeDB2025; inferred from the human pair; PMID 22210915

Receptor: ADGRE5